Protein biosynthesis > translation initiation > Pre-Initiation Complex (PIC) module > eIF3 mRNA-to-PIC binding complex > component eIF3c
Solanum lycopersicum, MapMan bin assignment (PLAZA 5.0)

Identifier: 17.4.1.3.3
Parent bin: Protein biosynthesis > translation initiation > Pre-Initiation Complex (PIC) module > eIF3 mRNA-to-PIC binding complex

Genes assigned to this bin (3):
- LOC101248584 (eukaryotic translation initiation factor 3 subunit C)
- Solyc01g102560.2
- Solyc01g102590.3
